Pathway: Thiamine metabolism - Paralysiella testudinis
KEGG pathway ptes00730
Organism: Paralysiella testudinis (Prokaryotes > Bacteria > Betaproteobacteria > Paralysiella)
Derived from the reference map by orthology, which does not show that the pathway is active here.
Class: Metabolism > Metabolism of cofactors and vitamins

## Thiamine biosynthesis, prokaryotes, AIR (+ DXP/glycine) => TMP/TPP (module M00895, partly present)
(1) Sulfur-carrier protein => Adenylyl-[sulfur-carrier protein]. Reaction R07459. No gene is listed for this step.
(2) Adenylyl-[sulfur-carrier protein] => Thiocarboxy-[sulfur-carrier protein]. Reaction R07461. No gene is listed for this step.
(3) New starting compound: Glycine => Iminoglycine. Glycine + Oxygen <=> Iminoglycine + Hydrogen peroxide (R07463, EC 1.4.3.19). Catalysed by glycine oxidase: JQU52_05905.
(4) 1-Deoxy-D-xylulose 5-phosphate + Iminoglycine + Thiocarboxy-[sulfur-carrier protein] => 2-[(2R,5Z)-2-Carboxy-4-methylthiazol-5(2H)-ylidene]ethyl phosphate. 1-Deoxy-D-xylulose 5-phosphate + Iminoglycine + Thiocarboxy-[sulfur-carrier protein] <=> 2-[(2R,5Z)-2-Carboxy-4-methylthiazol-5(2H)-ylidene]ethyl phosphate + Sulfur-carrier protein + 2 H2O (R10247, EC 2.8.1.10). Catalysed by thiazole synthase: JQU52_05920.
(5) 2-[(2R,5Z)-2-Carboxy-4-methylthiazol-5(2H)-ylidene]ethyl phosphate => 2-(2-Carboxy-4-methylthiazol-5-yl)ethyl phosphate. Reaction R09977. No gene is listed for this step.
(6) New starting compound: Aminoimidazole ribotide => 4-Amino-2-methyl-5-(phosphooxymethyl)pyrimidine. Aminoimidazole ribotide + S-Adenosyl-L-methionine <=> 4-Amino-2-methyl-5-(phosphooxymethyl)pyrimidine + 5'-Deoxyadenosine + L-Methionine + Formate + CO (R03472, EC 4.1.99.17). Catalysed by phosphomethylpyrimidine synthase: thiC (JQU52_05880).
(7) 4-Amino-2-methyl-5-(phosphooxymethyl)pyrimidine => 4-Amino-5-hydroxymethyl-2-methylpyrimidine diphosphate. ATP + 4-Amino-2-methyl-5-(phosphooxymethyl)pyrimidine <=> ADP + 4-Amino-5-hydroxymethyl-2-methylpyrimidine diphosphate (R04509, EC 2.7.4.7). Catalysed by hydroxymethylpyrimidine/phosphomethylpyrimidine kinase: thiD (JQU52_12925).
(8) 4-Amino-5-hydroxymethyl-2-methylpyrimidine diphosphate + 2-(2-Carboxy-4-methylthiazol-5-yl)ethyl phosphate => Thiamin monophosphate. 4-Amino-5-hydroxymethyl-2-methylpyrimidine diphosphate + 2-(2-Carboxy-4-methylthiazol-5-yl)ethyl phosphate <=> Thiamin monophosphate + Diphosphate + CO2 (R10712, EC 2.5.1.3). Catalysed by thiamine-phosphate pyrophosphorylase: thiE (JQU52_00475).
(9) Thiamin monophosphate => Thiamin diphosphate. ATP + Thiamin monophosphate <=> ADP + Thiamin diphosphate (R00617, EC 2.7.4.16). Catalysed by thiamine-monophosphate kinase: thiL (JQU52_14350).

## Thiamine salvage pathway, HMP/HET => TMP (module M00899, partly present)
(1) 5-(2-Hydroxyethyl)-4-methylthiazole => 4-Methyl-5-(2-phosphooxyethyl)thiazole. Reaction R04448. No gene is listed for this step.
(2) New starting compound: 4-Amino-5-hydroxymethyl-2-methylpyrimidine => 4-Amino-2-methyl-5-(phosphooxymethyl)pyrimidine. ATP + 4-Amino-5-hydroxymethyl-2-methylpyrimidine <=> ADP + 4-Amino-2-methyl-5-(phosphooxymethyl)pyrimidine (R03471, EC 2.7.1.49). Catalysed by hydroxymethylpyrimidine/phosphomethylpyrimidine kinase: thiD.
(3) 4-Amino-2-methyl-5-(phosphooxymethyl)pyrimidine => 4-Amino-5-hydroxymethyl-2-methylpyrimidine diphosphate. Reaction R04509 (thiD), as in step 7 of module M00895.
(4) 4-Amino-5-hydroxymethyl-2-methylpyrimidine diphosphate + 4-Methyl-5-(2-phosphooxyethyl)thiazole => Thiamin monophosphate. 4-Amino-5-hydroxymethyl-2-methylpyrimidine diphosphate + 4-Methyl-5-(2-phosphooxyethyl)thiazole <=> Diphosphate + Thiamin monophosphate (R03223, EC 2.5.1.3). Catalysed by thiamine-phosphate pyrophosphorylase: thiE.

## Further reactions
* Thiamin monophosphate => Thiamine. Thiamin monophosphate + H2O <=> Thiamine + Orthophosphate (R02135, EC 3.1.3.100). Catalysed by ribosome biogenesis GTPase / thiamine phosphate phosphatase: rsgA (JQU52_00950).
* Thiamin diphosphate => Thiamin monophosphate. Thiamin diphosphate + H2O <=> Thiamin monophosphate + Orthophosphate (R00615, EC 3.6.1.-). Catalysed by ribosome biogenesis GTPase / thiamine phosphate phosphatase: rsgA.
* Thiamin diphosphate => Thiamin triphosphate. Thiamin diphosphate + ADP <=> Thiamin triphosphate + AMP (R11319, EC 2.7.4.3). Catalysed by adenylate kinase: adk (JQU52_13185).
* D-Glyceraldehyde 3-phosphate + Pyruvate => 1-Deoxy-D-xylulose 5-phosphate. Pyruvate + D-Glyceraldehyde 3-phosphate <=> 1-Deoxy-D-xylulose 5-phosphate + CO2 (R05636, EC 2.2.1.7). Catalysed by 1-deoxy-D-xylulose-5-phosphate synthase: dxs (JQU52_00685).
* [Enzyme]-cysteine + L-Cysteine => [Enzyme]-S-sulfanylcysteine. [Enzyme]-cysteine + L-Cysteine <=> [Enzyme]-S-sulfanylcysteine + L-Alanine (R07460, EC 2.8.1.7). Catalysed by cysteine desulfurase: JQU52_13435.
